Anaplerotic Reactions in Palleronia marisminoris CECT 7066
Subsystem of EMBL GEMs Palleronia marisminoris CECT 7066, a genome-scale metabolic model of Palleronia marisminoris CECT 7066. It holds 5 reactions and 7 genes.
The model file names no subsystems; reactions are grouped by the subsystem or pathway that their identifiers have in BiGG, VMH, KEGG or MetaCyc, so a group may be only a fragment of its pathway.

1. Malate synthase, EC 2.3.3.9
   Acetyl-CoA + Glyoxylate + H2O -> Coenzyme A + H+ + L-Malate  (cytosol)
   Genes: WP_085852403.1

2. Malic enzyme (NADP), EC 1.1.1.40
   L-Malate + Nicotinamide adenine dinucleotide phosphate -> CO2 + Nicotinamide adenine dinucleotide phosphate - reduced + Pyruvate  (cytosol)
   Genes: WP_085854280.1 or WP_085854546.1

3. Inorganic diphosphatase, EC 3.6.1.1
   H2O + Diphosphate -> H+ + 2 Phosphate  (cytosol)
   Genes: WP_085852900.1 or WP_085853112.1 or WP_085854782.1

4. Inorganic triphosphatase, EC 3.6.1.25
   H2O + Inorganic triphosphate -> H+ + Phosphate + Diphosphate  (cytosol)
   Genes: WP_085852900.1 or WP_085854782.1

5. Phosphoenolpyruvate carboxykinase, EC 4.1.1.49
   ATP + Oxaloacetate -> ADP + CO2 + Phosphoenolpyruvate  (cytosol)
   Genes: WP_085854691.1